CDP-diacylglycerol biosynthesis in Salmonella enterica subsp. arizonae serovar 62:z4,z23:-

Class: Phospholipid metabolism. Proteins placed by automatic annotation (unreviewed entries).

Sub-pathway: CDP-diacylglycerol from sn-glycerol 3-phosphate
Step 2 of 3: 1-acylglycerol-3-phosphate O-acyltransferase (EC 2.3.1.51). Genes: SARI_04455 (A9MQI6)
  a 1-acyl-sn-glycero-3-phosphate + an acyl-CoA = a 1,2-diacyl-sn-glycero-3-phosphate + CoA [RHEA:19709]
Step 3 of 3: phosphatidate cytidylyltransferase (EC 2.7.7.41). Genes: SARI_02780 (A9MPI6)
  a 1,2-diacyl-sn-glycero-3-phosphate + CTP + H(+) = a CDP-1,2-diacyl-sn-glycerol + diphosphate [RHEA:16229]
